Selenocysteinyl-tRNA(Sec) biosynthesis in Xenorhabdus beddingii

Class: Aminoacyl-tRNA biosynthesis. Proteins placed by automatic annotation (unreviewed entries).

Sub-pathway: L-seryl-tRNA(Sec) from L-serine and tRNA(Sec)
Step 1 of 1: serine--tRNA ligase (EC 6.1.1.11). Genes: serS (Xbed_00397, A0A1Y2STF3)
  tRNA(Sec) + L-serine + ATP = L-seryl-tRNA(Sec) + AMP + diphosphate + H(+) [RHEA:42580]
  tRNA(Ser) + L-serine + ATP = L-seryl-tRNA(Ser) + AMP + diphosphate + H(+) [RHEA:12292]
